A KEGG organism pathway
Organism: Gloeocapsa sp. PCC 7428 (Prokaryotes > Bacteria > Cyanobacteriota > Gloeocapsa)
Derived from the reference map by orthology, which does not show that the pathway is active here.

Genes:
Glo7428_2891: ATP-binding region ATPase domain protein [K04079]
Glo7428_1369: heat shock protein Hsp20 [K13993]
Glo7428_1461: heat shock protein Hsp20 [K13993]
Glo7428_4541: heat shock protein Hsp20 [K13993]

Name of this pathway: Protein processing in endoplasmic reticulum - Gloeocapsa sp. PCC 7428
KEGG pathway glp04141
Class: Genetic Information Processing > Folding, sorting and degradation
